Organism: Zea mays Ky21
Source: MaizeGDB_E2P2_Ky21 E2P2 pathway table (computationally predicted pathway/genome database)

Reaction steps:
1. D-ribulose-1,5-bisphosphate + dioxygen => 2-phosphoglycolate + 3-phospho-D-glycerate + 2 H+ (EC 1.13.11)
   no enzyme is linked to this step in the database
2. H2O + 2-phosphoglycolate => glycolate + phosphate (EC 3.1.3.18)
   enzyme: phosphoglycolate phosphatase, encoded by Zm00031ab067430, Zm00031ab432330, Zm00031ab443390
3. glycolate + dioxygen => glyoxylate + hydrogen peroxide (EC 1.1.3.15)
   enzyme: (S)-2-hydroxy-acid oxidase, encoded by Zm00031ab072670, Zm00031ab072680, Zm00031ab113230, Zm00031ab121370, Zm00031ab303290, Zm00031ab311820, Zm00031ab337610, Zm00031ab431120
4. glycine + hydroxypyruvate <=> glyoxylate + L-serine (EC 2.6.1.45)
   enzyme: serine--glyoxylate transaminase, encoded by Zm00031ab035780
5. H+ + hydroxypyruvate + NADH <=> D-glycerate + NAD+ (EC 1.1.1.29)
   no enzyme is linked to this step in the database
6. D-glycerate + ATP => H+ + 3-phospho-D-glycerate + ADP (EC 2.7.1.31)
   enzyme: glycerate 3-kinase, encoded by Zm00031ab162290, Zm00031ab278260
7. glycine + a tetrahydrofolate + NAD+ => a 5,10-methylenetetrahydrofolate + ammonium + CO2 + NADH (EC 1.4.1.27)
   no enzyme is linked to this step in the database
   follows step 4
8. L-glutamate + glyoxylate <=> 2-oxoglutarate + glycine (EC 2.6.1.4)
   enzyme: glycine transaminase, encoded by Zm00031ab035780, Zm00031ab122220, Zm00031ab139930, Zm00031ab310150
   follows step 3
9. glycine + a 5,10-methylenetetrahydrofolate + H2O <=> L-serine + a tetrahydrofolate (EC 2.1.2.1)
   enzyme: glycine hydroxymethyltransferase, encoded by Zm00031ab031380, Zm00031ab051780, Zm00031ab058950, Zm00031ab151470, Zm00031ab167040, Zm00031ab176550, Zm00031ab331200, Zm00031ab380950, Zm00031ab393140
   follows step 7

Genes (26): Zm00031ab067430, Zm00031ab432330, Zm00031ab443390, Zm00031ab072670, Zm00031ab072680, Zm00031ab113230, Zm00031ab121370, Zm00031ab303290, Zm00031ab311820, Zm00031ab337610, Zm00031ab431120, Zm00031ab035780, Zm00031ab162290, Zm00031ab278260, Zm00031ab122220, Zm00031ab139930, Zm00031ab310150, Zm00031ab031380, Zm00031ab051780, Zm00031ab058950, Zm00031ab151470, Zm00031ab167040, Zm00031ab176550, Zm00031ab331200, Zm00031ab380950, Zm00031ab393140

This is the pathway photorespiration

Identifier: PWY-181
Synonyms: C2 photorespiratory carbon oxidation cycle; PCO cycle
Pathway class: Photosynthesis
Linked pathways: glycolate -> glycolate and glyoxylate degradation II; hydrogen peroxide -> superoxide radicals degradation; 3-phospho-D-glycerate -> Calvin-Benson-Bassham cycle; D-ribulose-1,5-bisphosphate -> Calvin-Benson-Bassham cycle
Evidence in the reference record: computational

Summary (from the reference record of this pathway):
General Information: Rubisco (ribulose bisphosphate carboxylase/oxygenase) is a bifunctional enzyme that catalyzes both the carboxylation and oxygenation of D-ribulose-1,5-bisphosphate (RuBP). The carboxylation process is generally known as CO2 fixation (Calvin-Benson-Bassham cycle) whereas the oxygenation process is known as photorespiration (this pathway). Oxygenation of RuBP leads to the production of one molecule of 3-phospho-D-glycerate and one of 2-phosphoglycolate. The two substrates (O2 and CO2) are competitive with regard to rubisco, so that an increase in CO2 concentration inhibits oxygenation and vice versa. Another important factor influencing the rate of oxygenation is temperature. Photorespiration is enhanced by high temperature. The reasons for this are twofold: (i) as temperatures increase the solubility of CO2 diminishes more rapidly than that of O2 and (ii) the specificity factor (Ω) of Rubisco (which represents a measure of the relative specificity of CO2 with O2) decreases with increasing temperatures between 7°C and 35°C. Under conditions of low CO2 and high O2 concentrations, RuBP is oxidized to 3-phosphoglycerate and 2-phosphoglycolate. The latter cannot be used in the Calvin-Benson-Bassham cycle and, instead, is salvaged in the photorespiration pathway. This salvage pathway involves three types of organelles: chloroplasts, peroxisomes and mitochondria. The main features of this pathway include: (i) the conversion of two-carbon molecule, 2-phosphoglycolate, into glycine; (ii) the decarboxylation of two glycines, which generates serine, CO2 and NH3; and (iii) the conversion of the three-carbon serine into 3-phosphoglycerate, which re-enters the CO2 fixation Calvin-Benson-Bassham cycle. The first step of the pathway involves the dephosphorylation of 2-phosphoglycolate, which not only recycles Pi within the chloroplast but also prevents accumulation of 2-phosphoglycolate, a potent inhibitor of triose-P isomerase (EC 5.3.1.1). In its dephosphorylated form glycolate is exported to the cytoplasm where it is oxidized in the peroxisomes to glyoxylate. The hydrogen peroxide generated during this step is detoxified by catalases (see superoxide radicals degradation; [PMID 15012254]) in the peroxisome. Glyoxylate is then converted into glycine by two different enzymes: serine:glyoxylate aminotransferase (EC 2.6.1.45) and glutamate:glyoxylate aminotransferase (EC 2.6.1.4). The actual desired outcome is the conversion of glyoxylate into hydroxypyruvate, which is the other products of serine:glyoxylate aminotransferase (glyoxylate + L-serine ↔ hydroxypyruvate + glycine). Glycine is in fact converted into serine in the mitochondrion by glycine decarboxylase where it is extremely abundant. Glycine decarboxylase has four different subunit (P, H, T and L), which catalyze the transfer of a methylene group from glycine to tetrahydropteroyl mono-L-glutamate with the concomitant release of NH3 and CO2, and production of NADH. [Note: NH3, which is an extremely valuable resource, is efficiently refixed by glutamine synthetase (EC 6.3.1.2) in the chloroplast. Moreover, the release of CO2 during the formation of serine decreases the overall efficiency of photosynthesis.] The methylene group is then transferred to another glycine molecule to form serine by a serine hydroxylmetyltransferase (EC 2.1.2.1). Back in the peroxisome, serine is used to convert glyoxylate into hydroxypyruvate via serine:glyoxylate aminotransferase (EC 2.6.1.45) as mentioned above. The last of the peroxisome steps consists in the reduction of hydroxypyruvate into D-glycerate by an NADH-dependent hydroxypyruvate reductase. Glycerate is then redirected to the chloroplast where it is phosphorylated to 3-phospho-D-glycerate and reenters the Calvin cycle. The outcome of photorespiration is loss of CO2 and energy in photosynthetic cells. The biological function of photorespiration is not clear. One possibility is that photorespiration is necessary under conditions of high light intensity and low CO2 concentration (i.e. when stomata is closed under water stress) to dissipate excess ATP and reducing power from the photosynthesis light reactions, thus to prevent damage to the photosynthetic apparatus.
